Solute transport > carrier-mediated transport > maltose transporter (MEX)
Micromonas commoda, MapMan bin assignment (PLAZA 5.0)

Identifier: 24.2.14
Parent bin: Solute transport > carrier-mediated transport

Genes assigned to this bin (1):
- MCO10G093
